Organism: Eucalyptus grandis
Source: MapMan bin assignment (PLAZA 5.0)

Genes assigned to this bin (2):
- LOC104453820 (transcriptional repressor ILP1)
- LOC104424815 (transcriptional repressor ILP1)

MapMan bin: RNA processing > pre-mRNA splicing > spliceosome assembly and disassembly > Intron-Lariat Spliceosome (ILS) complex > component ILP1
Identifier: 16.2.7.3.1
Parent bin: RNA processing > pre-mRNA splicing > spliceosome assembly and disassembly > Intron-Lariat Spliceosome (ILS) complex
